# Quorum sensing - Streptomyces mirabilis
KEGG pathway smib02024
Organism: Streptomyces mirabilis (Prokaryotes > Bacteria > Actinomycetota > Streptomyces)
The steps and any description are KEGG's general ones. This genome's genes are matched to them by orthology.
Only part of this genome's gene assignments is listed here.
Class: Cellular Processes > Cellular community - prokaryotes

Genes
  SMIR_05495: GTP cyclohydrolase II [K01497; EC 3.5.4.25]
  SMIR_25420: glutamate decarboxylase [K01580; EC 4.1.1.15]
  SMIR_28370: 3-deoxy-7-phosphoheptulonate synthase [K01626; EC 2.5.1.54]
  SMIR_28755: anthranilate synthase component I [K01657; EC 4.1.3.27]
  SMIR_17950: pectate lyase [K01728; EC 4.2.2.2]
  SMIR_29850: pectate lyase [K01728; EC 4.2.2.2]
  SMIR_31060: AMP-binding protein [K01897; EC 6.2.1.3]
  SMIR_26320: ABC transporter ATP-binding protein [K01995]
  SMIR_29045: ABC transporter ATP-binding protein [K01995]
  SMIR_26325: ABC transporter ATP-binding protein [K01996]
  SMIR_29040: ABC transporter ATP-binding protein [K01996]
  SMIR_30645: ATP-binding cassette domain-containing protein [K01996]
  SMIR_26335: branched-chain amino acid ABC transporter permease [K01997]
  SMIR_29055: branched-chain amino acid ABC transporter permease [K01997]
  SMIR_26340: branched-chain amino acid ABC transporter permease [K01998]
  SMIR_29050: branched-chain amino acid ABC transporter permease [K01998]
  SMIR_21035: ABC transporter substrate-binding protein [K01999]
  SMIR_26330: ABC transporter substrate-binding protein [K01999]
  SMIR_29060: branched-chain amino acid ABC transporter substrate-binding protein [K01999]
  SMIR_08890: ABC transporter ATP-binding protein [K02031]
  SMIR_10280: ABC transporter ATP-binding protein [K02031]
  SMIR_11900: ABC transporter ATP-binding protein [K02031]
  SMIR_25920: dipeptide/oligopeptide/nickel ABC transporter permease/ATP-binding protein [K02031]
  SMIR_10275: dipeptide ABC transporter ATP-binding protein [K02032]
  SMIR_25915: ABC transporter ATP-binding protein [K02032]
  SMIR_08880: ABC transporter permease [K02033]
  SMIR_10285: ABC transporter permease [K02033]
  SMIR_11905: ABC transporter permease [K02033]
  SMIR_25925: ABC transporter permease [K02033]
  SMIR_08885: ABC transporter permease [K02034]
  SMIR_10295: ABC transporter permease [K02034]
  SMIR_11910: ABC transporter permease [K02034]
  SMIR_08875: ABC transporter substrate-binding protein [K02035]
  SMIR_10290: ABC transporter substrate-binding protein [K02035]
  SMIR_31370: peptide-binding protein [K02035]
  SMIR_31375: ABC transporter substrate-binding protein [K02035]
  SMIR_33275: peptide-binding protein [K02035]
  SMIR_01735: ABC transporter ATP-binding protein [K02052]
  SMIR_32675: ABC transporter ATP-binding protein [K02052]
  SMIR_01720: ABC transporter permease [K02053]
  SMIR_32670: ABC transporter permease subunit [K02053]
  SMIR_01725: ABC transporter permease [K02054]
  SMIR_32665: ABC transporter permease subunit [K02054]
  SMIR_01730: ABC transporter substrate-binding protein [K02055]
  SMIR_32660: extracellular solute-binding protein [K02055]
  SMIR_37645: extracellular solute-binding protein [K02055]
  secA (SMIR_09020): preprotein translocase subunit SecA [K03070; EC 7.4.2.8]
  secA (SMIR_23030): preprotein translocase subunit SecA [K03070; EC 7.4.2.8]
  secE (SMIR_14795): preprotein translocase subunit SecE [K03073]
  secG (SMIR_29465): preprotein translocase subunit SecG [K03075]
  secY (SMIR_14520): preprotein translocase subunit SecY [K03076]
  ffh (SMIR_09505): signal recognition particle subunit SRP54 [K03106; EC 3.6.5.4]
  ftsY (SMIR_09535): fused signal recognition particle receptor [K03110]
  yajC (SMIR_32365): preprotein translocase subunit YajC [K03210]
  yidC (SMIR_18590): YidC/Oxa1 family membrane protein insertase [K03217]
  yidC (SMIR_23865): YidC/Oxa1 family membrane protein insertase [K03217]
  SMIR_12175: dipeptide ABC transporter ATP-binding protein [K10823]
  SMIR_12205: dipeptide ABC transporter ATP-binding protein [K10823]
  SMIR_28355: 2-amino-4-deoxychorismate synthase [K13063; EC 2.6.1.86]
  SMIR_07130: serine protease [K14645; EC 3.4.21.-]
  SMIR_12195: ABC transporter substrate-binding protein [K15580]
  SMIR_12225: ABC transporter substrate-binding protein [K15580]
  SMIR_12190: ABC transporter permease [K15581]
  SMIR_12220: ABC transporter permease [K15581]
  SMIR_12185: ABC transporter permease [K15582]
  SMIR_12215: ABC transporter permease [K15582]
  SMIR_12180: ABC transporter ATP-binding protein [K15583]
  SMIR_12210: ABC transporter ATP-binding protein [K15583]
  SMIR_04430: class I lanthipeptide synthase [K20483; EC 3.13.2.4]
  SMIR_04435: class I lanthipeptide synthase [K20484; EC 3.13.2.4]
